Organism: Thermothielavioides terrestris NRRL 8126. Proteins placed by automatic annotation (unreviewed entries).

Sub-pathway: (S)-malate from isocitrate
Step 2 of 2: malate synthase (EC 2.3.3.9). Genes: THITE_2111691 (G2R377)
  glyoxylate + acetyl-CoA + H2O = (S)-malate + CoA + H(+) [RHEA:18181]

Pathway: glyoxylate cycle (carbohydrate metabolism) in Thermothielavioides terrestris NRRL 8126.
